One subsystem of EMBL GEMs Paracoccus sediminis DSM 26170, a genome-scale metabolic model of Paracoccus sediminis DSM 26170: 5 reactions and 5 genes.
The model file names no subsystems; reactions are grouped by the subsystem or pathway that their identifiers have in BiGG, VMH, KEGG or MetaCyc, so a group may be only a fragment of its pathway.

1. Nicotinate-mononucleotide adenylyltransferase, EC 6.3.5.1
   ATP + Deamino-NAD+ + L-Glutamine + H2O => AMP + L-Glutamate + H+ + Nicotinamide adenine dinucleotide + Diphosphate  (cytosol)
   Genes: WP_089387568.1

2. Nicotinamide ribonucleotide phosphohydrolase, EC 3.1.3.5
   H2O + NMN => Phosphate + N Ribosylnicotinamide C11H15N2O5  (cytosol)
   Genes: WP_089386482.1 or WP_089386714.1 or WP_089388230.1

3. Purine nucleoside phosphorylase, EC 2.4.2.1
   Phosphate + N Ribosylnicotinamide C11H15N2O5 <=> H+ + Nicotinamide + Alpha-D-Ribose 1-phosphate  (cytosol)
   Genes: WP_089386241.1

4. Nicotinate D-ribonucleotide synthase (ATP), EC 2.7.1.173
   ATP + Nicotinate D-ribonucleoside => ADP + H+ + Nicotinate D-ribonucleotide  (cytosol)
   Genes: WP_089386482.1 or WP_089386714.1

5. 5'-nucleotidase, EC 3.1.3.5
   H2O + Nicotinate D-ribonucleotide => Phosphate + Nicotinate D-ribonucleoside  (cytosol)
   Genes: WP_089388230.1

Subsystem: NAD Metabolism